Organism: Triticum urartu

Inferred computationally, by protein orthology, from the curated rice pathway; names of forms and residue numbers follow that pathway's proteins.

Steps (the source gives no order; links and order are inferred where one step's product is used by another):

(1) Expression of PhyB under long day photoperiod
Outputs: LOC125551888
Location: nucleoplasm
Activators (+): Long day Photoperiod
Followed by: step 2

(2) Expression of Hd1 under long day photoperiod
Outputs: LOC125524312
Location: nucleoplasm
Activators (+): phospho-TuG1812G0200000843.01 (LOC125535462)
Inhibited by: LOC125551888 | HDR1:OSK4 | Hd1:Ghd7
Where:
  HDR1:OSK4 = complex of LOC125529218, Homologues of OSK4
  Homologues of OSK4 = any of LOC125546101, TuG1812G0300005316.01, LOC125546102, LOC125552064
  phospho-TuG1812G0200000843.01 (LOC125535462): with phosphorylated residue
  Hd1:Ghd7 = complex of Ghost homologue of Ghd7, LOC125524312
Followed by: step 3, step 4

(3) Expression of Hd3a under long day photoperiod
Outputs: TuG1812S0002145600.01
Location: nucleoplasm
Activators (+): LOC125514441 | TuG1812G0400003264.01
Inhibited by: LOC125524312 | LOC125510683
Followed by: step 8

(4) Formation of OsHAPL1:DTH8:Hd1 regulatory complex
Inputs: LOC125538904 + LOC125524312 + NF-YC11
Outputs: OsHAPL1:DTH8:Hd1
Location: nucleoplasm
Where:
  OsHAPL1:DTH8:Hd1 = complex of LOC125538904, LOC125524312, NF-YC11

(5) Expression of MADS50 under long day photoperoid
Outputs: LOC125524112
Location: nucleoplasm
Activators (+): Homologues of LFY
Where:
  Homologues of LFY = any of LOC125533996
Followed by: step 6

(6) Expression of LFL1 under long day photoperiod
Outputs: Homologues of LFL1
Location: nucleoplasm
Inhibited by: LOC125524112 | EMF2B:VIL2
Where:
  Homologues of LFL1 = any of TuG1812G0300002950.01
  EMF2B:VIL2 = complex of Ghost homologue of EMF2B, LOC125508594

(7) Expression of RFT1 under long day photoperiod
Outputs: TuG1812S0002145600.01
Location: nucleoplasm
Inhibited by: LOC125552909
Followed by: step 8

(8) Expression of MADS15 under long day photoperiod
Outputs: LOC125537527
Location: nucleoplasm
Activators (+): TuG1812S0002145600.01

(9) Expression of MADS14 under long day photoperiod
Outputs: LOC125528346
Location: nucleoplasm

(10) Expression of GI
Outputs: GI
Location: nucleoplasm
Activators (+): LOC125530677
Follows, from another pathway: Circadian rhythm

(11) Formation of Ehd1 and TRX1 complex
Inputs: LOC125520589 + LOC125508943
Outputs: Ehd3:Trx1
Location: nucleoplasm
Where:
  Ehd3:Trx1 = complex of LOC125520589, LOC125508943

(12) Formation of WDR5 and TRX1 complex
Inputs: LOC125508943 + WDR5A
Outputs: WDR5:Trx1
Location: nucleoplasm
Where:
  WDR5:Trx1 = complex of LOC125508943, WDR5A

Genes (26): GI, LOC125508594, LOC125508943, LOC125510683, LOC125514441, LOC125520589, LOC125524112, LOC125524312, LOC125528346, LOC125529218, LOC125530677, LOC125533996, LOC125535462, LOC125537527, LOC125538904, LOC125546101, LOC125546102, LOC125551888, LOC125552064, LOC125552909, NF-YC11, TuG1812G0300002950.01, TuG1812G0300005316.01, TuG1812G0400003264.01, TuG1812S0002145600.01, WDR5A

These steps make up the pathway: Long day regulated expression of florigens
Plant Reactome R-TUR-8934036; GO: inflorescence development (GO:0010229)

Part of: Inflorescence development